Pathway: Glutathione metabolism - Puccinia graminis
KEGG pathway pgr00480
Organism: Puccinia graminis (Eukaryotes > Fungi > Basidiomycetes > Pucciniomycetes)
The steps and any description are KEGG's general ones. This genome's genes are matched to them by orthology.
Class: Metabolism > Metabolism of other amino acids

Glutathione biosynthesis, glutamate => glutathione (module M00118, partly present):
(1) L-Glutamate => gamma-L-Glutamyl-L-cysteine. ATP + L-Glutamate + L-Cysteine <=> ADP + Orthophosphate + gamma-L-Glutamyl-L-cysteine (R00894, EC 6.3.2.2). Catalysed by glutamate---cysteine ligase catalytic subunit: PGTG_03916.
(2) gamma-L-Glutamyl-L-cysteine => Glutathione. ATP + gamma-L-Glutamyl-L-cysteine + Glycine <=> ADP + Orthophosphate + Glutathione (R00497, EC 6.3.2.3). Catalysed by glutathione synthase: PGTG_03691, PGTG_14626.

Further reactions:
* 5-Oxoproline => L-Glutamate. ATP + 5-Oxoproline + 2 H2O <=> ADP + Orthophosphate + L-Glutamate (R00251, EC 3.5.2.9). Catalysed by 5-oxoprolinase (ATP-hydrolysing): PGTG_01119.
* NADPH + Glutathione disulfide => NADP+ + Glutathione. 2 Glutathione + NADP+ <=> Glutathione disulfide + NADPH + H+ (R00115, EC 1.8.1.7). Catalysed by glutathione reductase (NADPH): PGTG_16679.
* Glutathione => Cys-Gly + L-Glutamate. Glutathione + H2O <=> Cys-Gly + L-Glutamate (R00494, EC 3.4.19.13). Catalysed by gamma-glutamyltranspeptidase / glutathione hydrolase / leukotriene-C4 hydrolase: PGTG_16654, PGTG_22371.
* Cys-Gly => Glycine + L-Cysteine. Cys-Gly + H2O <=> L-Cysteine + Glycine (R00899, EC 3.4.11.1). Catalysed by cytosol aminopeptidase: PGTG_22457.
* Glutathione + L-Amino acid => (5-L-Glutamyl)-L-amino acid + Cys-Gly. Glutathione + L-Amino acid <=> Cys-Gly + (5-L-Glutamyl)-L-amino acid (R01262, EC 2.3.2.2). Catalysed by gamma-glutamyltranspeptidase / glutathione hydrolase / leukotriene-C4 hydrolase: PGTG_16654, PGTG_22371.
* RX + Glutathione => R-S-Glutathione. RX + Glutathione <=> Halide + R-S-Glutathione (R03522, EC 2.5.1.18). Catalysed by glutathione S-transferase: PGTG_01887, PGTG_04975; prostaglandin-H2 D-isomerase / glutathione transferase: PGTG_06964, PGTG_07820, PGTG_09102, PGTG_11123, PGTG_11129, PGTG_20344; glutathione S-transferase kappa 1: PGTG_17111.
* R-S-Glutathione => R-S-Cysteinylglycine + L-Glutamate. R-S-Glutathione + H2O <=> R-S-Cysteinylglycine + L-Glutamate (R03916, EC 2.3.2.2). Catalysed by gamma-glutamyltranspeptidase / glutathione hydrolase / leukotriene-C4 hydrolase: PGTG_16654, PGTG_22371.
* R-S-Cysteinylglycine => S-Substituted L-cysteine + Glycine. R-S-Cysteinylglycine + H2O <=> S-Substituted L-cysteine + Glycine (R04951, EC 3.4.11.1). Catalysed by cytosol aminopeptidase: PGTG_22457.
* Glutathione <=> Cys-Gly + 5-Oxoproline (R11861, EC 4.3.2.7). Catalysed by glutathione-specific gamma-glutamylcyclotransferase: PGTG_08970, PGTG_13866.
* Glutathione => Glutathione disulfide. 2 Glutathione + ROOH <=> Glutathione disulfide + H2O + ROH (R12578, EC 1.11.1.27). Catalysed by glutaredoxin/glutathione-dependent peroxiredoxin: PGTG_17942.
* Tryparedoxin => Tryparedoxin disulfide. 2'-Deoxyribonucleoside diphosphate + Tryparedoxin disulfide + H2O <=> Ribonucleoside diphosphate + Tryparedoxin (R08363, EC 1.17.4.1). Catalysed by ribonucleoside-diphosphate reductase subunit M1: PGTG_11083; ribonucleoside-diphosphate reductase subunit M2: PGTG_17235.
* Trypanothione => Trypanothione disulfide. 2'-Deoxyribonucleoside diphosphate + Trypanothione disulfide + H2O <=> Ribonucleoside diphosphate + Trypanothione (R08364, EC 1.17.4.1). Catalysed by ribonucleoside-diphosphate reductase subunit M1: PGTG_11083; ribonucleoside-diphosphate reductase subunit M2: PGTG_17235.
* NADP+ => NADPH. 6-Phospho-D-gluconate + NADP+ <=> D-Ribulose 5-phosphate + CO2 + NADPH + H+ (R01528, EC 1.1.1.44). Catalysed by 6-phosphogluconate dehydrogenase: PGTG_08717.
* NADP+ => NADPH. beta-D-Glucose 6-phosphate + NADP+ <=> D-Glucono-1,5-lactone 6-phosphate + NADPH + H+ (R02736, EC 1.1.1.363, 1.1.1.49). Catalysed by glucose-6-phosphate 1-dehydrogenase: PGTG_06079.
* L-Ornithine => Putrescine. L-Ornithine <=> Putrescine + CO2 (R00670, EC 4.1.1.17). Catalysed by ornithine decarboxylase: PGTG_12488.
* Putrescine => Spermidine. S-Adenosylmethioninamine + Putrescine <=> 5'-Methylthioadenosine + Spermidine (R01920, EC 2.5.1.16). Catalysed by spermidine synthase / saccharopine dehydrogenase (NADP+, L-glutamate-forming): PGTG_06954.
* Cadaverine => Aminopropylcadaverine. S-Adenosylmethioninamine + Cadaverine <=> 5'-Methylthioadenosine + Aminopropylcadaverine (R08359, EC 2.5.1.16). Catalysed by spermidine synthase / saccharopine dehydrogenase (NADP+, L-glutamate-forming): PGTG_06954.
